Putrescine degradation in Oreochromis aureus

Class: Amine and polyamine degradation. Proteins placed by automatic annotation (unreviewed entries).

Sub-pathway: N-acetylputrescine from putrescine
Step 1 of 1: diamine N-acetyltransferase (EC 2.3.1.57). Genes: LOC116310041 (A0A668TIY5)
  an alkane-alpha,omega-diamine + acetyl-CoA = an N-acetylalkane-alpha,omega-diamine + CoA + H(+) [RHEA:11116]
  spermidine + acetyl-CoA = N(1)-acetylspermidine + CoA + H(+) [RHEA:28150]
  spermine + acetyl-CoA = N(1)-acetylspermine + CoA + H(+) [RHEA:33099]
Step 1 of 1: diamine N-acetyltransferase (EC 2.3.1.57). Genes: LOC116336238 (A0A668TSF1)
  an alkane-alpha,omega-diamine + acetyl-CoA = an N-acetylalkane-alpha,omega-diamine + CoA + H(+) [RHEA:11116]
  spermine + acetyl-CoA = N(1)-acetylspermine + CoA + H(+) [RHEA:33099]
  spermidine + acetyl-CoA = N(1)-acetylspermidine + CoA + H(+) [RHEA:28150]
